Organism: Rattus norvegicus (translated from human by orthology)
Evidence: text mining, prediction, high-throughput screens or automatic expansion of pathway diagrams; not curated as such by hand

Text-mined or predicted regulation:
1. Transcription factors without a cited paper, each regulates transcription of [this gene product]: Egr1 [PAZAR, DoRothEA confidence D]

Target: Q5J3F2
Identifier: Q5J3F2